Organism: Limosilactobacillus rudii. Proteins placed by automatic annotation (unreviewed entries).

Member: pyruvate, water dikinase (EC 2.7.9.2). Genes: ppsA (H5S09_10315, A0A7W3UMK7)
  pyruvate + ATP + H2O = phosphoenolpyruvate + AMP + phosphate + 2 H(+) [RHEA:11364]
Member: glucose-6-phosphate isomerase (EC 5.3.1.9). Genes: pgi (H5S09_08955, A0A7W3UM24), pgi (H5S09_10075, A0A7W3UMG5)
  alpha-D-glucose 6-phosphate = beta-D-fructose 6-phosphate [RHEA:11816]
Member: triose-phosphate isomerase (EC 5.3.1.1). Genes: tpiA (H5S09_10325, A0A7W3UMI8), tpiA (H5S09_10535, A0A7W3UMN7), tpiA (H5S09_11405, A0A7W3UMZ2)
  D-glyceraldehyde 3-phosphate = dihydroxyacetone phosphate [RHEA:18585]

Pathway: gluconeogenesis (carbohydrate biosynthesis) in Limosilactobacillus rudii.
